A KEGG organism pathway
Organism: Macrobrachium rosenbergii (giant freshwater prawn) (Eukaryotes > Animals > other Arthropods > Crustaceans)
Derived from the reference map by orthology, which does not show that the pathway is active here.
Only part of this genome's gene assignments is listed here.

[Genes]
alpha-Man-IIb (136832280): (RefSeq) alpha-mannosidase 2 [K01191; EC 3.2.1.24]
136838747: alpha-mannosidase 2C1-like [K01191; EC 3.2.1.24]
136842853: alpha-mannosidase 2C1-like [K01191; EC 3.2.1.24]
136850232: beta-mannosidase-like isoform X1 [K01192; EC 3.2.1.25]
136850233: LOW QUALITY PROTEIN: beta-mannosidase-like [K01192; EC 3.2.1.25]
136828129: lysosomal acid glucosylceramidase-like [K01201; EC 3.2.1.45]
136828130: lysosomal acid glucosylceramidase-like [K01201; EC 3.2.1.45]
136832410: LOW QUALITY PROTEIN: lysosomal acid glucosylceramidase-like [K01201; EC 3.2.1.45]
136845197: putative glucosylceramidase 3 isoform X1 [K01201; EC 3.2.1.45]
136853634: lysosomal acid glucosylceramidase-like [K01201; EC 3.2.1.45]
136856572: lysosomal acid glucosylceramidase-like isoform X1 [K01201; EC 3.2.1.45]
136829247: alpha-L-fucosidase-like isoform X1 [K01206; EC 3.2.1.51]
136832166: alpha-L-fucosidase-like [K01206; EC 3.2.1.51]
136835556: alpha-L-fucosidase-like [K01206; EC 3.2.1.51]
136838864: alpha-L-fucosidase-like isoform X1 [K01206; EC 3.2.1.51]
136851881: alpha-L-fucosidase-like [K01206; EC 3.2.1.51]
ENGase (136853848): (RefSeq) cytosolic endo-beta-N-acetylglucosaminidase isoform X1 [K01227; EC 3.2.1.96]
136843684: N(4)-(Beta-N-acetylglucosaminyl)-L-asparaginase isoform X1 [K01444; EC 3.5.1.26]
136825532: beta-galactosidase-like [K12309; EC 3.2.1.23]
136848855: beta-galactosidase-like [K12309; EC 3.2.1.23]
136855871: beta-galactosidase-like isoform X1 [K12309; EC 3.2.1.23]
136829434: lysosomal alpha-mannosidase-like isoform X1 [K12311; EC 3.2.1.24]
136830562: chitooligosaccharidolytic beta-N-acetylglucosaminidase-like isoform X1 [K12373; EC 3.2.1.52]
136830563: chitooligosaccharidolytic beta-N-acetylglucosaminidase-like [K12373; EC 3.2.1.52]
136830564: chitooligosaccharidolytic beta-N-acetylglucosaminidase-like [K12373; EC 3.2.1.52]
136832602: beta-hexosaminidase subunit alpha-like [K12373; EC 3.2.1.52]
136832777: chitooligosaccharidolytic beta-N-acetylglucosaminidase-like isoform X1 [K12373; EC 3.2.1.52]
136832778: chitooligosaccharidolytic beta-N-acetylglucosaminidase-like [K12373; EC 3.2.1.52]
136836348: beta-hexosaminidase subunit beta-like [K12373; EC 3.2.1.52]
136836450: beta-hexosaminidase subunit alpha-like isoform X1 [K12373; EC 3.2.1.52]
136843953: LOW QUALITY PROTEIN: chitooligosaccharidolytic beta-N-acetylglucosaminidase-like [K12373; EC 3.2.1.52]
136844867: beta-hexosaminidase subunit beta-like [K12373; EC 3.2.1.52]
136853571: beta-hexosaminidase subunit alpha-like isoform X1 [K12373; EC 3.2.1.52]
136840129: hexosaminidase D isoform X1 [K14459; EC 3.2.1.52]
136842109: LOW QUALITY PROTEIN: hexosaminidase D-like [K14459; EC 3.2.1.52]
136853455: hexosaminidase D-like [K14459; EC 3.2.1.52]
136855628: hexosaminidase D-like [K14459; EC 3.2.1.52]
136828642: non-lysosomal glucosylceramidase [K17108; EC 3.2.1.45]

The pathway described above: Other glycan degradation - Macrobrachium rosenbergii (giant freshwater prawn)
KEGG pathway mrj00511
Class: Metabolism > Glycan biosynthesis and metabolism
